Ergothioneine biosynthesis in Mycobacterium celatum

Class: Amino-acid biosynthesis. Proteins placed by automatic annotation (unreviewed entries).

Member: glutamate--cysteine ligase (EC 6.3.2.2). Genes: egtA (AWB95_19660, A0A1X1RKM7)
  L-cysteine + L-glutamate + ATP = gamma-L-glutamyl-L-cysteine + ADP + phosphate + H(+) [RHEA:13285]
Member: L-histidine N(alpha)-methyltransferase (EC 2.1.1.44). Genes: egtD (AWB95_19645, A0A1X1RKI4)
  L-histidine + 3 S-adenosyl-L-methionine = hercynine + 3 S-adenosyl-L-homocysteine + 3 H(+) [RHEA:38471]
Member: gamma-glutamyl hercynylcysteine S-oxide synthase (EC 1.14.99.50). Genes: egtB (AWB95_19655, A0A1X1RKJ9)
  gamma-L-glutamyl-L-cysteine + hercynine + O2 = gamma-L-glutamyl-hercynylcysteine S-oxide + H2O [RHEA:42672]
Member: gamma-glutamyl hercynylcysteine S-oxide hydrolase (EC 3.5.1.118). Genes: egtC (AWB95_19650, A0A1X1RKW9)
  gamma-L-glutamyl-hercynylcysteine S-oxide + H2O = S-(hercyn-2-yl)-L-cysteine S-oxide + L-glutamate [RHEA:42684]
Member: hercynylcysteine S-oxide lyase (EC 4.4.1.36). Genes: egtE (AWB95_19640, A0A1X1RKI1)
  S-(hercyn-2-yl)-L-cysteine S-oxide + AH2 + H(+) = ergothioneine + pyruvate + A + NH4(+) [RHEA:42688]
